Chromatin organisation > post-translational histone modification > histone lysine methylation > JmjC group histone demethylase activities > histone demethylase (KDM5)
Lotus japonicus, MapMan bin assignment (PLAZA 5.0)

Identifier: 12.3.3.8.2
Parent bin: Chromatin organisation > post-translational histone modification > histone lysine methylation > JmjC group histone demethylase activities

Genes assigned to this bin (1):
- LjContig00312_ERROPOS870357g0009147
